A KEGG organism pathway
Organism: Tachysurus vachellii (Eukaryotes > Animals > Fishes > Siluriformes)
Genes are placed on KEGG's reference pathway by orthology. The organism may not use every step.

Reactions:
* 2-Oxo-3-hydroxy-4-phosphobutanoate <=> O-Phospho-4-hydroxy-L-threonine. O-Phospho-4-hydroxy-L-threonine + 2-Oxoglutarate <=> 2-Oxo-3-hydroxy-4-phosphobutanoate + L-Glutamate (R05085, EC 2.6.1.52). Catalysed by phosphoserine aminotransferase: psat1 (132854653).
* Pyridoxine phosphate => Pyridoxal phosphate. Pyridoxine phosphate + Oxygen <=> Hydrogen peroxide + Pyridoxal phosphate (R00278, EC 1.4.3.5). Catalysed by pyridoxamine 5'-phosphate oxidase: pnpo (132838342).
* Pyridoxal => Pyridoxal phosphate. ATP + Pyridoxal <=> ADP + Pyridoxal phosphate (R00174, EC 2.7.1.35). Catalysed by pyridoxine kinase: pdxkb (132839617), pdxka (132850395).
* Pyridoxal phosphate => Pyridoxal. Pyridoxal phosphate + H2O <=> Pyridoxal + Orthophosphate (R00173, EC 3.1.3.74). Catalysed by pyridoxal phosphatase: pdxp (132863463); pyridoxal phosphate phosphatase PHOSPHO2: phospho2 (132844223).
* Pyridoxal => 4-Pyridoxate. Pyridoxal + Oxygen + H2O <=> 4-Pyridoxate + Hydrogen peroxide (R01709, EC 1.2.3.1). Catalysed by aldehyde oxidase: 132838856.
* Pyridoxine <=> Pyridoxal. Pyridoxine + Oxygen <=> Pyridoxal + Hydrogen peroxide (R01711, EC 1.4.3.5). Catalysed by pyridoxamine 5'-phosphate oxidase: pnpo.
* Pyridoxine => Pyridoxine phosphate. ATP + Pyridoxine <=> ADP + Pyridoxine phosphate (R01909, EC 2.7.1.35). Catalysed by pyridoxine kinase: pdxkb, pdxka.
* Pyridoxine phosphate => Pyridoxine. Pyridoxine + Orthophosphate <=> Pyridoxine phosphate + H2O (R01911, EC 3.1.3.74). Catalysed by pyridoxal phosphatase: pdxp; pyridoxal phosphate phosphatase PHOSPHO2: phospho2.
* Pyridoxamine phosphate => Pyridoxal phosphate. Pyridoxamine phosphate + H2O + Oxygen <=> Pyridoxal phosphate + Ammonia + Hydrogen peroxide (R00277, EC 1.4.3.5). Catalysed by pyridoxamine 5'-phosphate oxidase: pnpo.
* Pyridoxamine <=> Pyridoxal. Pyridoxamine + H2O + Oxygen <=> Pyridoxal + Ammonia + Hydrogen peroxide (R01710, EC 1.4.3.5). Catalysed by pyridoxamine 5'-phosphate oxidase: pnpo.
* Pyridoxamine => Pyridoxamine phosphate. ATP + Pyridoxamine <=> ADP + Pyridoxamine phosphate (R02493, EC 2.7.1.35). Catalysed by pyridoxine kinase: pdxkb, pdxka.
* Pyridoxamine phosphate => Pyridoxamine. Pyridoxamine + Orthophosphate <=> Pyridoxamine phosphate + H2O (R02494, EC 3.1.3.74). Catalysed by pyridoxal phosphatase: pdxp; pyridoxal phosphate phosphatase PHOSPHO2: phospho2.

This pathway is Vitamin B6 metabolism - Tachysurus vachellii.
KEGG pathway tvc00750
Class: Metabolism > Metabolism of cofactors and vitamins
